EMBL GEMs Methylosarcina lacus LW14: Murein Recycling
Organism: Methylosarcina lacus LW14
24 reactions and 18 genes.
The model file names no subsystems; reactions are grouped by the subsystem or pathway that their identifiers have in BiGG, VMH, KEGG or MetaCyc, so a group may be only a fragment of its pathway.

1. Murein D,D-endopeptidase (murein5px4p) (periplasm)
   H2O + Two disacharide linked murein units, pentapeptide crosslinked tetrapeptide (A2pm->D-ala) (middle of chain) => Two linked disacharide pentapeptide and tetrapeptide murein units (uncrosslinked, middle of chain)  (periplasm)
   Genes: WP_024297180.1

2. Murein D,D-endopeptidase (murein4px4px4p) (periplasm)
   H2O + Three disacharide linked murein units (tetrapeptide crosslinked tetrapeptide (A2pm->D-ala) & tetrapeptide corsslinked tetrapeptide (A2pm->D-ala)) (middle of chain) => Three disacharide linked murein units (tetrapeptide crosslinked tetrapeptide (A2pm->D-ala), one uncrosslinked tetrapaptide) (middle of chain)  (periplasm)
   Genes: WP_024297180.1

3. Murein lytic transglycosylase (murein4px4p4p) (periplasm)
   Three disacharide linked murein units (tetrapeptide crosslinked tetrapeptide (A2pm->D-ala), one uncrosslinked tetrapaptide) (middle of chain) => N-Acetyl-D-glucosamine(anhydrous)N-Acetylmuramyl-tetrapeptide + Two disacharide linked murein units, tetrapeptide corsslinked tetrapeptide (A2pm->D-ala) (middle of chain)  (periplasm)
   Genes: WP_024296924.1 or WP_024297004.1 or WP_024298947.1 or WP_024299916.1 or WP_084480237.1

4. GlcNAc-anhMurNAc tetrapeptide transport in via proton symport (periplasm)
   N-Acetyl-D-glucosamine(anhydrous)N-Acetylmuramyl-tetrapeptide [periplasm] + H+ [periplasm] => N-Acetyl-D-glucosamine(anhydrous)N-Acetylmuramyl-tetrapeptide [cytosol] + H+ [cytosol]
   Genes: WP_024297712.1

5. N-Acetyl-D-glucosamine(anhydrous)N-Acetylmuramyl-tetrapeptide amidase
   N-Acetyl-D-glucosamine(anhydrous)N-Acetylmuramyl-tetrapeptide + H2O => L-alanine-D-glutamate-meso-2,6-diaminoheptanedioate-D-alanine + N-Acetyl-D-glucosamine(anhydrous)N-Acetylmuramic acid  (cytosol)
   Genes: WP_024296718.1 or WP_024298773.1

6. UDP-N-acetylmuramate:L-alanyl-gamma-D-glutamyl-meso-diaminopimelate-D-alanine ligase
   L-alanine-D-glutamate-meso-2,6-diaminoheptanedioate-D-alanine + ATP + UDP-N-acetylmuramate => ADP + H+ + Phosphate + UDP-N-acetylmuramoyl-L-alanyl-D-gamma-glutamyl-meso-2,6-diaminopimelate-D-alanine  (cytosol)
   Genes: WP_024298247.1

7. UDP-N-acetylmuramoyl-L-alanyl-D-gamma-glutamyl-meso-2,6-diaminopimelate-D-alanine L,D-carboxypeptidase
   H2O + UDP-N-acetylmuramoyl-L-alanyl-D-gamma-glutamyl-meso-2,6-diaminopimelate-D-alanine => D-Alanine + UDP-N-acetylmuramoyl-L-alanyl-D-gamma-glutamyl-meso-2,6-diaminopimelate  (cytosol)

8. N-Acetyl-D-glucosamine(anhydrous)N-Acetylmuramyl beta -1,4-N-acetylglucosaminidase
   N-Acetyl-D-glucosamine(anhydrous)N-Acetylmuramic acid + H2O => N-Acetyl-D-glucosamine + 1,6-anhydrous-N-Acetylmuramate  (cytosol)
   Genes: WP_029646864.1

9. N-acetylglucosamine kinase, EC 2.7.1.59
   N-Acetyl-D-glucosamine + ATP => N-Acetyl-D-glucosamine 6-phosphate + ADP + H+  (cytosol)

10. 1,6-anhydrous-N-Acetylmuramate kinase
   1,6-anhydrous-N-Acetylmuramate + ATP + H2O => N-acetylmuramate 6-phosphate + ADP + H+  (cytosol)

11. N-Acetyl-D-glucosamine(anhydrous)N-Acetylmuramyl-tetrapeptide beta -1,4-N-acetylglucosaminidase
   N-Acetyl-D-glucosamine(anhydrous)N-Acetylmuramyl-tetrapeptide + H2O => N-Acetyl-D-glucosamine + 1,6-anhydrous-N-Acetylmuramyl-tetrapeptide  (cytosol)
   Genes: WP_029646864.1

12. Anhydrous-N-Acetylmuramyl-tetrapeptide amidase
   1,6-anhydrous-N-Acetylmuramyl-tetrapeptide + H2O => L-alanine-D-glutamate-meso-2,6-diaminoheptanedioate-D-alanine + 1,6-anhydrous-N-Acetylmuramate  (cytosol)
   Genes: WP_024296718.1 or WP_024298773.1

13. Murein D,D-endopeptidase (murein4px4p) (periplasm)
   H2O + Two disacharide linked murein units, tetrapeptide corsslinked tetrapeptide (A2pm->D-ala) (middle of chain) => Two linked disacharide tetrapeptide murein units (uncrosslinked, middle of chain)  (periplasm)
   Genes: WP_024297180.1

14. Murein lytic transglycosylase (murein4p4p) (periplasm)
   Two linked disacharide tetrapeptide murein units (uncrosslinked, middle of chain) => 2 N-Acetyl-D-glucosamine(anhydrous)N-Acetylmuramyl-tetrapeptide  (periplasm)
   Genes: WP_024296924.1 or WP_024297004.1 or WP_024298947.1 or WP_024299916.1 or WP_084480237.1

15. Murein L,D-endopeptidase (murein5px3p) (periplasm)
   H2O + Two disacharide linked murein units, pentapeptide corsslinked tripeptide (A2pm->A2pm) (middle of chain) => Two linked disacharide pentapeptide and tripeptide murein units (uncrosslinked, middle of chain)  (periplasm)
   Genes: WP_024297717.1 or WP_024297982.1 or WP_024298977.1 or WP_024298978.1 or WP_024299042.1 or WP_024299232.1

16. Murein lytic transglycosylase (murein4p3p) (periplasm)
   Two linked disacharide tetrapeptide and tripeptide murein units (uncrosslinked, middle of chain) => N-Acetyl-D-glucosamine(anhydrous)N-Acetylmuramyl-tripeptide + N-Acetyl-D-glucosamine(anhydrous)N-Acetylmuramyl-tetrapeptide  (periplasm)
   Genes: WP_024296924.1 or WP_024297004.1 or WP_024298947.1 or WP_024299916.1 or WP_084480237.1

17. N-Acetyl-D-glucosamine(anhydrous)N-Acetylmuramyl-tripeptide amidase (periplasm)
   N-Acetyl-D-glucosamine(anhydrous)N-Acetylmuramyl-tripeptide + H2O => L-alanine-D-glutamate-meso-2,6-diaminoheptanedioate + N-Acetyl-D-glucosamine(anhydrous)N-Acetylmuramic acid  (periplasm)
   Genes: WP_024296718.1 or WP_024297686.1

18. GlcNAc-anhMurNAc transport in via proton symport (periplasm)
   N-Acetyl-D-glucosamine(anhydrous)N-Acetylmuramic acid [periplasm] + H+ [periplasm] => N-Acetyl-D-glucosamine(anhydrous)N-Acetylmuramic acid [cytosol] + H+ [cytosol]
   Genes: WP_024297712.1

19. GlcNAc-anhMurNAc tripeptide transport in via proton symport (periplasm)
   N-Acetyl-D-glucosamine(anhydrous)N-Acetylmuramyl-tripeptide [periplasm] + H+ [periplasm] => N-Acetyl-D-glucosamine(anhydrous)N-Acetylmuramyl-tripeptide [cytosol] + H+ [cytosol]
   Genes: WP_024297712.1

20. N-Acetyl-D-glucosamine(anhydrous)N-Acetylmuramyl-tripeptide amidase
   N-Acetyl-D-glucosamine(anhydrous)N-Acetylmuramyl-tripeptide + H2O => L-alanine-D-glutamate-meso-2,6-diaminoheptanedioate + N-Acetyl-D-glucosamine(anhydrous)N-Acetylmuramic acid  (cytosol)
   Genes: WP_024296718.1 or WP_024298773.1

21. UDP-N-acetylmuramate:L-alanyl-gamma-D-glutamyl-meso-diaminopimelate ligase
   L-alanine-D-glutamate-meso-2,6-diaminoheptanedioate + ATP + UDP-N-acetylmuramate => ADP + H+ + Phosphate + UDP-N-acetylmuramoyl-L-alanyl-D-gamma-glutamyl-meso-2,6-diaminopimelate  (cytosol)
   Genes: WP_024298247.1

22. N-Acetyl-D-glucosamine(anhydrous)N-Acetylmuramyl-tripeptide beta -1,4-N-acetylglucosaminidase
   N-Acetyl-D-glucosamine(anhydrous)N-Acetylmuramyl-tripeptide + H2O => N-Acetyl-D-glucosamine + 1,6-anhydrous-N-Acetylmuramyl-tripeptide  (cytosol)
   Genes: WP_029646864.1

23. Anhydrous-N-Acetylmuramyl-tripeptide amidase
   1,6-anhydrous-N-Acetylmuramyl-tripeptide + H2O => L-alanine-D-glutamate-meso-2,6-diaminoheptanedioate + 1,6-anhydrous-N-Acetylmuramate  (cytosol)
   Genes: WP_024296718.1 or WP_024298773.1

24. Murein lytic transglycosylase (murein3p3p) (periplasm)
   Two linked disacharide tripeptide murein units (uncrosslinked, middle of chain) => 2 N-Acetyl-D-glucosamine(anhydrous)N-Acetylmuramyl-tripeptide  (periplasm)
   Genes: WP_024296924.1 or WP_024297004.1 or WP_024298947.1 or WP_024299916.1 or WP_084480237.1

Genes: WP_024296718.1, WP_024298773.1, WP_024297686.1, WP_029646864.1, WP_024297712.1, WP_024297180.1, WP_024297717.1, WP_024297982.1, WP_024298977.1, WP_024298978.1, WP_024299042.1, WP_024299232.1, WP_024296924.1, WP_024297004.1, WP_024298947.1, WP_024299916.1, WP_084480237.1, WP_024298247.1